# Folate transport and metabolism - Pseudomonas tohonis
KEGG pathway ptw04981
Organism: Pseudomonas tohonis (Prokaryotes > Bacteria > other Gammaproteobacteria > Pseudomonas)
Genes are placed on KEGG's reference pathway by orthology. The organism may not use every step.
Class: Organismal Systems > Digestive system

## Genes
TUM18999_03890: 5-formyltetrahydrofolate cyclo-ligase [K01934; EC 6.3.3.2]
folA (TUM18999_04890): dihydrofolate reductase [K00287; EC 1.5.1.3]
glyA1_2 (TUM18999_48200): serine hydroxymethyltransferase 1 [K00600; EC 2.1.2.1]
glyA1_1 (TUM18999_06410): serine hydroxymethyltransferase 1 [K00600; EC 2.1.2.1]
glyA2 (TUM18999_11330): serine hydroxymethyltransferase 3 [K00600; EC 2.1.2.1]
TUM18999_51710: thymidylate synthase [K00560; EC 2.1.1.45]
thyA (TUM18999_04850): thymidylate synthase [K00560; EC 2.1.1.45]
metH (TUM18999_20660): methionine synthase [K00548; EC 2.1.1.13]
